Pathway: Pyruvate metabolism - Nocardiopsis exhalans
KEGG pathway nex00620
Organism: Nocardiopsis exhalans (Prokaryotes > Bacteria > Actinomycetota > Nocardiopsis)
Genes are placed on KEGG's reference pathway by orthology. The organism may not use every step.
Class: Metabolism > Carbohydrate metabolism

[Pyruvate oxidation, pyruvate => acetyl-CoA (module M00307, complete in this genome)]
1. Pyruvate + Thiamin diphosphate => 2-(alpha-Hydroxyethyl)thiamine diphosphate. Pyruvate + Thiamin diphosphate <=> 2-(alpha-Hydroxyethyl)thiamine diphosphate + CO2 (R00014, EC 1.2.4.1). Catalysed by pyruvate dehydrogenase E1 component subunit alpha: pdhA (NE857_01280); pyruvate dehydrogenase E1 component subunit beta: NE857_01275.
2. 2-(alpha-Hydroxyethyl)thiamine diphosphate + Enzyme N6-(lipoyl)lysine <=> [Dihydrolipoyllysine-residue acetyltransferase] S-acetyldihydrolipoyllysine + Thiamin diphosphate (R03270, EC 1.2.4.1). Catalysed by pyruvate dehydrogenase E1 component subunit alpha: pdhA; pyruvate dehydrogenase E1 component subunit beta: NE857_01275.
3. [Dihydrolipoyllysine-residue acetyltransferase] S-acetyldihydrolipoyllysine <=> Acetyl-CoA + Enzyme N6-(dihydrolipoyl)lysine. Acetyl-CoA + Enzyme N6-(dihydrolipoyl)lysine <=> CoA + [Dihydrolipoyllysine-residue acetyltransferase] S-acetyldihydrolipoyllysine (R02569, EC 2.3.1.12). Catalysed by pyruvate dehydrogenase E2 component (dihydrolipoyllysine-residue acetyltransferase): NE857_01270, sucB (NE857_23725).
  Alternative to steps 1-3: Pyruvate => Acetyl-CoA. Pyruvate + CoA + NAD+ <=> Acetyl-CoA + CO2 + NADH + H+ (R00209, EC 1.2.1.104). Catalysed by pyruvate dehydrogenase E1 component subunit alpha: pdhA; pyruvate dehydrogenase E1 component subunit beta: NE857_01275; dihydrolipoyl dehydrogenase: lpdA (NE857_23720), lpdA (NE857_33340); pyruvate dehydrogenase E2 component (dihydrolipoyllysine-residue acetyltransferase): NE857_01270, sucB. Alternatively: 2 Reduced ferredoxin + Acetyl-CoA + CO2 + 2 H+ <=> 2 Oxidized ferredoxin + Pyruvate + CoA (R01196, EC 1.2.7.11). Catalysed by 2-oxoglutarate/2-oxoacid ferredoxin oxidoreductase subunit alpha: NE857_05040; 2-oxoglutarate/2-oxoacid ferredoxin oxidoreductase subunit beta: NE857_05035.
4. Enzyme N6-(dihydrolipoyl)lysine <=> Enzyme N6-(lipoyl)lysine. Enzyme N6-(dihydrolipoyl)lysine + NAD+ <=> Enzyme N6-(lipoyl)lysine + NADH + H+ (R07618, EC 1.8.1.4). Catalysed by dihydrolipoyl dehydrogenase: lpdA.

[CAM (Crassulacean acid metabolism), dark (module M00168, complete in this genome)]
1. Phosphoenolpyruvate + CO2 => Oxaloacetate. Orthophosphate + Oxaloacetate <=> H2O + Phosphoenolpyruvate + CO2 (R00345, EC 4.1.1.31). Catalysed by phosphoenolpyruvate carboxylase: NE857_29190.
2. Oxaloacetate <=> (S)-Malate. (S)-Malate + NAD+ <=> Oxaloacetate + NADH + H+ (R00342, EC 1.1.1.37). Catalysed by malate dehydrogenase: NE857_10910.

[Further reactions]
  Pyruvate <=> Phosphoenolpyruvate. ATP + Pyruvate + Orthophosphate <=> AMP + Phosphoenolpyruvate + Diphosphate (R00206, EC 2.7.9.1). Catalysed by pyruvate, orthophosphate dikinase: ppdK (NE857_10825).
  Acetyl phosphate <=> Acetate. ATP + Acetate <=> ADP + Acetyl phosphate (R00315, EC 2.7.2.1). Catalysed by acetate kinase: NE857_17350.
  Phosphoenolpyruvate => Pyruvate. ATP + Pyruvate <=> ADP + Phosphoenolpyruvate (R00200, EC 2.7.1.40). Catalysed by pyruvate kinase: pyk (NE857_11865).
  Acetyl phosphate => Acetate. Acetyl phosphate + H2O <=> Acetate + Orthophosphate (R00317, EC 3.6.1.7). Catalysed by acylphosphatase: NE857_07195.
  Acetate <=> Acetyl adenylate. ATP + Acetate <=> Diphosphate + Acetyl adenylate (R00316, EC 6.2.1.1). Catalysed by acetyl-CoA synthetase: acs (NE857_00045), NE857_08430, NE857_17400.
  Acetyl adenylate <=> Acetyl-CoA. Acetyl adenylate + CoA <=> AMP + Acetyl-CoA (R00236, EC 6.2.1.1). Catalysed by acetyl-CoA synthetase: acs, NE857_08430, NE857_17400.
  Acetyl-CoA => Acetoacetyl-CoA. 2 Acetyl-CoA <=> CoA + Acetoacetyl-CoA (R00238, EC 2.3.1.9). Catalysed by acetyl-CoA C-acetyltransferase: NE857_06340, NE857_08025, NE857_21035.
  Acetyl-CoA => (S)-Malate. (S)-Malate + CoA <=> Acetyl-CoA + H2O + Glyoxylate (R00472, EC 2.3.3.9). Catalysed by malate synthase: aceB (NE857_10490).
  (S)-Malate <=> Pyruvate. (S)-Malate + NAD+ <=> Pyruvate + CO2 + NADH + H+ (R00214, EC 1.1.1.38). Catalysed by malate dehydrogenase (oxaloacetate-decarboxylating): NE857_08065, NE857_27670.
  Pyruvate => Oxaloacetate. ATP + Pyruvate + HCO3- <=> ADP + Orthophosphate + Oxaloacetate (R00344, EC 6.4.1.1). Catalysed by pyruvate carboxylase: NE857_24665.
  Pyruvate => Acetate. Pyruvate + Ubiquinone + H2O <=> Acetate + Ubiquinol + CO2 (R03145, EC 1.2.5.1). Catalysed by pyruvate dehydrogenase (quinone): NE857_01060, NE857_15355.
  Acetyl-CoA => Malonyl-CoA. ATP + Acetyl-CoA + HCO3- <=> ADP + Orthophosphate + Malonyl-CoA (R00742, EC 6.4.1.2). Catalysed by acetyl-CoA/propionyl-CoA/long-chain acyl-CoA carboxylase, biotin carboxylase, biotin carboxyl carrier protein: NE857_29205.
  Acetyl-CoA => alpha-Isopropylmalate. alpha-Isopropylmalate + CoA <=> Acetyl-CoA + 3-Methyl-2-oxobutanoic acid + H2O (R01213, EC 2.3.3.13). Catalysed by 2-isopropylmalate synthase: cimA (NE857_06960), leuA (NE857_10725).
  Phosphoenolpyruvate => Pyruvate. Nucleoside triphosphate + Pyruvate <=> NDP + Phosphoenolpyruvate (R02320, EC 2.7.1.40). Catalysed by pyruvate kinase: pyk.
  Oxaloacetate <=> Phosphoenolpyruvate. GTP + Oxaloacetate <=> GDP + Phosphoenolpyruvate + CO2 (R00431, EC 4.1.1.32). Catalysed by phosphoenolpyruvate carboxykinase (GTP): NE857_30295.
  Oxaloacetate <=> Phosphoenolpyruvate. ITP + Oxaloacetate <=> IDP + Phosphoenolpyruvate + CO2 (R00726, EC 4.1.1.32). Catalysed by phosphoenolpyruvate carboxykinase (GTP): NE857_30295.
  (S)-Malate <=> Fumarate. (S)-Malate <=> Fumarate + H2O (R01082, EC 4.2.1.2). Catalysed by fumarate hydratase, class II: NE857_06495.
  (S)-Lactate => Acetate. (S)-Lactate + Oxygen <=> Acetate + CO2 + H2O (R00319, EC 1.13.12.4). Catalysed by lactate 2-monooxygenase: NE857_13020.
  Acetaldehyde <=> Acetate. Acetaldehyde + NAD+ + H2O <=> Acetate + NADH + H+ (R00710, EC 1.2.1.3). Catalysed by aldehyde dehydrogenase (NAD+): NE857_00685, NE857_12175, NE857_16015, NE857_24115, NE857_25655.
  Acetaldehyde <=> Acetate. Acetaldehyde + NADP+ + H2O <=> Acetate + NADPH + H+ (R00711, EC 1.2.1.-). Catalysed by aldehyde dehydrogenase: NE857_03965.
  Ethanol <=> Acetaldehyde. Ethanol + NAD+ <=> Acetaldehyde + NADH + H+ (R00754, EC 1.1.1.1). Catalysed by S-(hydroxymethyl)glutathione dehydrogenase / alcohol dehydrogenase: NE857_17730; alcohol dehydrogenase, propanol-preferring: NE857_12535.
  (R)-S-Lactoylglutathione => (R)-Lactate. (R)-S-Lactoylglutathione + H2O <=> Glutathione + (R)-Lactate (R01736, EC 3.1.2.6). Catalysed by hydroxyacylglutathione hydrolase: NE857_23330.

[Compounds on the reference map, across all species]
Pyruvate; Acetyl-CoA; Acetate; Oxaloacetate; Succinate; Formate; Thiamin diphosphate; Phosphoenolpyruvate; Malonyl-CoA; Acetaldehyde; Fumarate; (S)-Malate; (S)-Lactate; Acetyl phosphate; (R)-Lactate; Acetoacetyl-CoA; (S)-Lactaldehyde; Ethanol; Methylglyoxal; (R)-Lactaldehyde; (R)-2-Hydroxybutane-1,2,4-tricarboxylate; (R)-2-Ethylmalate; alpha-Isopropylmalate; Acetylenedicarboxylate; (R)-S-Lactoylglutathione; 2-Hydroxyethylenedicarboxylate; 2-(alpha-Hydroxyethyl)thiamine diphosphate; Acetyl adenylate; 2-Propylmalate; Enzyme N6-(lipoyl)lysine; Enzyme N6-(dihydrolipoyl)lysine; [Dihydrolipoyllysine-residue acetyltransferase] S-acetyldihydrolipoyllysine

[Modules complete in this genome]
  CAM (Crassulacean acid metabolism), dark (M00168)
  Pyruvate oxidation, pyruvate => acetyl-CoA (M00307)

[Related pathways]
  Glycolysis / Gluconeogenesis; Citrate cycle (TCA cycle); Fatty acid biosynthesis; Alanine, aspartate and glutamate metabolism; Glycine, serine and threonine metabolism; Valine, leucine and isoleucine biosynthesis; Lysine biosynthesis; Glyoxylate and dicarboxylate metabolism; Propanoate metabolism; Butanoate metabolism; Nicotinate and nicotinamide metabolism; Biosynthesis of enediyne antibiotics
